A KEGG organism pathway
Organism: Candidatus Cytomitobacter primus (Prokaryotes > Bacteria > Alphaproteobacteria > Cytomitobacter)
Genes are placed on KEGG's reference pathway by orthology. The organism may not use every step.

## Genes
  FZC34_01780: F0F1 ATP synthase subunit alpha [K02111; EC 7.1.2.2, 7.2.2.1]
  FZC34_01790: F0F1 ATP synthase subunit beta [K02112; EC 7.1.2.2, 7.2.2.1]
  FZC34_01785: hypothetical protein [K02115]
  FZC34_01140: F0F1 ATP synthase subunit
  FZC34_01150: hypothetical protein [K02109]
  FZC34_01145: F0F1 ATP synthase subunit

The pathway described above: Oxidative phosphorylation - Candidatus Cytomitobacter primus
KEGG pathway cpri00190
Class: Metabolism > Energy metabolism
